Fructose and mannose metabolism in Ruthenibacterium lactatiformans 668
Subsystem of AGORA2 Ruthenibacterium lactatiformans 668, a genome-scale metabolic model of Ruthenibacterium lactatiformans 668, version 2.01. It holds 9 reactions and 12 genes.

1. D-Fructose 1-Phosphate D-Glyceraldehyde-3-Phosphate-Lyase, EC 4.1.2.13
   D-Fructose 1-phosphate <-> Dihydroxyacetone phosphate + D-Glyceraldehyde  (cytosol)
   Genes: ASJ35_RS14375 or ASJ35_RS03110 or ASJ35_RS13410

2. Rhamnulose-1-phosphate aldolase, EC 4.1.2.19
   L-Rhamnulose 1-phosphate <-> Dihydroxyacetone phosphate + (S)-lactaldehyde  (cytosol)
   Genes: ASJ35_RS13635

3. Alpha-galactosidase (EC 3.2.1.22)
   Water + mannotriose (beta-1,4) <-> D-Galactose + Melibiose  (cytosol)
   Genes: ASJ35_RS04010 or ASJ35_RS15595

4. Phosphomannomutase, EC 5.4.2.8
   D-Mannose 1-phosphate <-> D-Mannose 6-phosphate  (cytosol)
   Genes: ASJ35_RS07045

5. Mannose-6-Phosphate Isomerase, EC 5.3.1.8
   D-Mannose 6-phosphate <-> D-Fructose 6-phosphate  (cytosol)
   Genes: ASJ35_RS19275

6. L-rhamnose isomerase, EC 5.3.1.14
   L-Rhamnose <-> L-Rhamnulose  (cytosol)
   Genes: ASJ35_RS13630

7. rhamnulokinase, EC 2.7.1.5
   ATP + L-Rhamnulose -> ADP + proton + L-Rhamnulose 1-phosphate  (cytosol)
   Genes: ASJ35_RS13625

8. D-Sorbitol Dehydrogenase (D-Fructose Producing), EC 1.1.1.14, 1.1.1.15
   Nicotinamide adenine dinucleotide + D-glucitol -> D-Fructose + proton + Nicotinamide adenine dinucleotide - reduced  (cytosol)
   Genes: ASJ35_RS12360

9. Hexokinase (D-Fructose:ATP), EC 2.7.1.1, 2.7.1.4
   ATP + D-Fructose -> ADP + D-Fructose 6-phosphate + proton  (cytosol)
   Genes: ASJ35_RS12375